# Phenazine biosynthesis - Stenomitos frigidus
KEGG pathway sfri00405
Organism: Stenomitos frigidus (Prokaryotes > Bacteria > Cyanobacteriota > Stenomitos)
Genes are placed on KEGG's reference pathway by orthology. The organism may not use every step.
Only part of this genome's gene assignments is listed here.
Class: Metabolism > Biosynthesis of other secondary metabolites

## Reactions
- Chorismate => Anthranilate. Chorismate + L-Glutamine <=> Anthranilate + Pyruvate + L-Glutamate (R00986, EC 4.1.3.27). Catalysed by anthranilate synthase component I: RBJ76_25320.
